16S rRNA modification in Dactylococcopsis salina PCC 8305

Genome GCF_000317615.1 (Cyanobacteriota); 10 of 16 orthologous groups present.

- RsmA, 16S rRNA A1518 and A1519 N6-dimethyltransferase RsmA/KsgA/DIM1 (COG0030; EC 2.1.1.182): DACSA_RS07360 (WP_198007702.1, 277 aa)
  adenosine(1518)/adenosine(1519) in 16S rRNA + 4 S-adenosyl-L-methionine = N(6)-dimethyladenosine(1518)/N(6)-dimethyladenosine(1519) in 16S rRNA + 4 S-adenosyl-L-homocysteine + 4 H(+)
- RsmB, 16S rRNA C967 or C1407 C5-methylase, RsmB/RsmF family (COG0144; EC 2.1.1.176): DACSA_RS14975 (WP_015230557.1, 445 aa)
  cytidine(967) in 16S rRNA + S-adenosyl-L-methionine = 5-methylcytidine(967) in 16S rRNA + S-adenosyl-L-homocysteine + H(+)
- RsmD, 16S rRNA G966 N2-methylase RsmD (COG0742; EC 2.1.1.171): DACSA_RS06900 (WP_015229058.1, 184 aa)
  guanosine(966) in 16S rRNA + S-adenosyl-L-methionine = N(2)-methylguanosine(966) in 16S rRNA + S-adenosyl-L-homocysteine + H(+)
- RsmE, 16S rRNA U1498 N3-methylase RsmE (COG1385; EC 2.1.1.193): DACSA_RS10620 (WP_015229757.1, 239 aa)
  uridine(1498) in 16S rRNA + S-adenosyl-L-methionine = N(3)-methyluridine(1498) in 16S rRNA + S-adenosyl-L-homocysteine + H(+)
- RsmG, 16S rRNA G527 N7-methylase RsmG (COG0357; EC 2.1.1.170): DACSA_RS15390 (WP_015230635.1, 223 aa)
  guanosine(527) in 16S rRNA + S-adenosyl-L-methionine = N(7)-methylguanosine(527) in 16S rRNA + S-adenosyl-L-homocysteine
- RmsH, 16S rRNA C1402 N4-methylase RsmH (COG0275; EC 2.1.1.199): DACSA_RS05590 (WP_015228811.1, 294 aa)
  cytidine(1402) in 16S rRNA + S-adenosyl-L-methionine = N(4)-methylcytidine(1402) in 16S rRNA + S-adenosyl-L-homocysteine + H(+)
- RsmI, 16S rRNA C1402 (ribose-2'-O) methylase RsmI (COG0313; EC 2.1.1.198): DACSA_RS05730 (WP_015228837.1, 278 aa)
  cytidine(1402) in 16S rRNA + S-adenosyl-L-methionine = 2'-O-methylcytidine(1402) in 16S rRNA + S-adenosyl-L-homocysteine + H(+)
- RimM, 16S rRNA maturation factor RimM (COG0806): DACSA_RS11590 (WP_015229933.1, 183 aa)
- RsuA, 16S rRNA U516 or 23S rRNA U2605 pseudouridylate synthase RsuA (COG1187; EC 5.4.99.19): DACSA_RS04940 (WP_015228703.1, 247 aa)
  uridine(516) in 16S rRNA = pseudouridine(516) in 16S rRNA
- YbeY, 16S rRNA maturation RNase YbeY (COG0319): DACSA_RS05775 (WP_015228846.1, 160 aa)
Not found in this genome: RsmC (COG2813), IMP4 (COG2136), Nop10 (COG2260), Tsr3 (COG2042), GAR1 (COG3277), RlmE (COG0293)
